Receptor: L1CAM
Organism: Gallus gallus

Ligands in cell-cell communication lists:
- ALCAM (CD166 antigen): listed by ConnectomeDB2025; inferred from the human pair; PMID 31300520
- CD24: listed by ConnectomeDB2025; inferred from the human pair; PMID 11283023, 9048906
- L1CAM: listed by ConnectomeDB2025; inferred from the human pair; PMID 22983139
- NCAN: listed by ConnectomeDB2025; inferred from the human pair; PMID 10934197
- SEMA3A (Semaphorin-3A): listed by ConnectomeDB2025; inferred from the human pair; PMID 15121181